Organism: Homo sapiens
Evidence: text mining, prediction, high-throughput screens or automatic expansion of pathway diagrams; not curated as such by hand

Text-mined or predicted regulation:
- SPI1 (Transcription factor PU.1) induces transcription of [this gene product] [ARACNe-GTEx, ExTRI, PAZAR, DoRothEA confidence D; PMID 11971001, 15132949, 15304324, 16428815, 18629488]
- USF1 (Upstream stimulatory factor 1) induces transcription of [this gene product] [ExTRI; PMID 11180124, 12217383]
- USF2 (Upstream stimulatory factor 2) induces transcription of [this gene product] [ExTRI; PMID 11180124, 12217383]
- HMGA1 (High mobility group protein HMG-I/HMG-Y) induces transcription of [this gene product] [ExTRI; PMID 8896456]
- PAX3 (Paired box protein Pax-3) induces transcription of [this gene product] [ExTRI; PMID 15132949]
- STAT4 (Signal transducer and activator of transcription 4) induces transcription of [this gene product] [ExTRI; PMID 14660657]
- Transcription factors without a cited paper, each regulates transcription of [this gene product]: CEBPA [HOCOMOCO, PAZAR, DoRothEA confidence C]; CTCF, HNF4A, PRDM14, TFAP2C [PAZAR, DoRothEA confidence D]

Target: FCGRT
Identifier: P55899
Protein name: IgG receptor FcRn large subunit p51